Nitrate reduction (assimilation) in Dietzia timorensis

Class: Nitrogen metabolism. Proteins placed by automatic annotation (unreviewed entries).

Member: assimilatory sulfite reductase (ferredoxin) (EC 1.8.7.1). Genes: BJL86_2613 (A0A173LN96)
  hydrogen sulfide + 6 oxidized [2Fe-2S]-[ferredoxin] + 3 H2O = sulfite + 6 reduced [2Fe-2S]-[ferredoxin] + 7 H(+) [RHEA:23132]
